Organism: Circinella minor. Proteins placed by automatic annotation (unreviewed entries).

Other members. Genes: INT45_001552 (A0A8H7RC32)

Pathway: iron-sulfur cluster biosynthesis (cofactor biosynthesis) in Circinella minor.
